Histidine metabolism in Mycobacterium sinense JDM601
Subsystem of EMBL GEMs Mycobacterium sinense JDM601, a genome-scale metabolic model of Mycobacterium sinense JDM601. It holds 10 reactions and 10 genes.
The model file names no subsystems; reactions are grouped by the subsystem or pathway that their identifiers have in BiGG, VMH, KEGG or MetaCyc, so a group may be only a fragment of its pathway.

- ATP + Alpha-D-Ribose 5-phosphate <-> AMP + H+ + 5-Phospho-alpha-D-ribose 1-diphosphate in the cytosol. Phosphoribosylpyrophosphate synthetase (EC 2.7.6.1), encoded by WP_013827922.1.
- ATP + 5-Phospho-alpha-D-ribose 1-diphosphate -> Diphosphate + 1-(5-Phosphoribosyl)-ATP in the cytosol. ATP phosphoribosyltransferase (EC 2.4.2.17), encoded by WP_013828714.1.
- H2O + 1-(5-Phosphoribosyl)-ATP -> H+ + Diphosphate + 1-(5-Phosphoribosyl)-AMP in the cytosol. Phosphoribosyl-ATP pyrophosphatase (EC 3.6.1.31), encoded by WP_041317750.1.
- H2O + 1-(5-Phosphoribosyl)-AMP -> 1-(5-Phosphoribosyl)-5-[(5-phosphoribosylamino)methylideneamino]imidazole-4-carboxamide in the cytosol. Phosphoribosyl-AMP cyclohydrolase (EC 3.5.4.19), encoded by WP_013829072.1.
- 1-(5-Phosphoribosyl)-5-[(5-phosphoribosylamino)methylideneamino]imidazole-4-carboxamide <-> 5-[(5-phospho-1-deoxyribulos-1-ylamino)methylideneamino]-1-(5-phosphoribosyl)imidazole-4-carboxamide in the cytosol. 1-(5-phosphoribosyl)-5-[(5-phosphoribosylamino)methylideneamino)imidazole-4-carboxamide isomerase (EC 5.3.1.16), encoded by WP_041319863.1.
- L-Glutamine + 5-[(5-phospho-1-deoxyribulos-1-ylamino)methylideneamino]-1-(5-phosphoribosyl)imidazole-4-carboxamide -> 5-Amino-1-(5-Phospho-D-ribosyl)imidazole-4-carboxamide + D-erythro-1-(Imidazol-4-yl)glycerol 3-phosphate + L-Glutamate + H+ in the cytosol. Imidazole-glycerol-3-phosphate synthase (EC 4.1.3.-), encoded by WP_013829073.1.
- D-erythro-1-(Imidazol-4-yl)glycerol 3-phosphate -> H2O + 3-(Imidazol-4-yl)-2-oxopropyl phosphate in the cytosol. Imidazoleglycerol-phosphate dehydratase (EC 4.2.1.19), encoded by WP_013829077.1.
- L-Glutamate + 3-(Imidazol-4-yl)-2-oxopropyl phosphate -> 2-Oxoglutarate + L-Histidinol phosphate in the cytosol. Histidinol-phosphate transaminase (EC 2.6.1.9), encoded by WP_013829078.1 or WP_013830971.1.
- H2O + L-Histidinol phosphate -> L-Histidinol + Phosphate in the cytosol. Histidinol-phosphatase (EC 3.1.3.15), no gene assigned.
- H2O + L-Histidinol + 2 NAD+ -> 3 H+ + L-Histidine + 2 NADH in the cytosol. Histidinol dehydrogenase (EC 1.1.1.23), encoded by WP_013829079.1.